Pyridoxal 5'-phosphate salvage in Formosa sediminum

Class: Cofactor metabolism. Proteins placed by automatic annotation (unreviewed entries).

Sub-pathway: pyridoxal 5'-phosphate from pyridoxine 5'-phosphate
Step 1 of 1: pyridoxal 5'-phosphate synthase (EC 1.4.3.5). Genes: pdxH (FNB79_12840, A0A516GTH6)
  pyridoxine 5'-phosphate + O2 = pyridoxal 5'-phosphate + H2O2 [RHEA:15149]
  pyridoxamine 5'-phosphate + O2 + H2O = pyridoxal 5'-phosphate + H2O2 + NH4(+) [RHEA:15817]
